Histidine biosynthesis in Anaerostipes hadrus BPB5

Genome GCF_001998765.1 (Clostridia); 8 of 11 orthologous groups present.

- PrsA, Phosphoribosylpyrophosphate synthetase (COG0462; EC 2.7.6.1): DO83_RS07680 (WP_008392237.1, 389 aa)
- HisG, ATP phosphoribosyltransferase (COG0040; EC 2.4.2.17): DO83_RS14010 (WP_008391334.1, 215 aa)
- HisA, Phosphoribosylformimino-5-aminoimidazole carboxamide ribonucleotide (ProFAR) isomerase (COG0106; EC 5.3.1.16): DO83_RS04550 (WP_008394132.1, 264 aa)
- HisF, Imidazole glycerol-phosphate, synthase subunit (COG0107; EC 4.3.2.10): DO83_RS11555 (WP_077326904.1, 253 aa)
- HisH, Imidazole glycerol-phosphate synthase, glutamine amidotransferase subunit (COG0118; EC 4.3.2.10): DO83_RS11550 (WP_077326902.1, 201 aa)
- HisB2, Imidazole glycerol-phosphate dehydratase (COG0131; EC 4.2.1.19): DO83_RS14020 (WP_008391332.1, 195 aa)
- HIS2, Histidinol phosphatase, PHP family (COG1387; EC 3.1.3.15): DO83_RS01845 (WP_077325386.1, 269 aa), DO83_RS07355 (WP_008392998.1, 261 aa), DO83_RS13165 (WP_077327131.1, 247 aa)
- HisD, Histidinol dehydrogenase (COG0141; EC 1.1.1.23): DO83_RS14015 (WP_055160530.1, 434 aa)
Not found in this genome: HisI2 (COG0140), HisI1 (COG0139), HisB1/GmhB (COG0241)
